A KEGG organism pathway
Organism: Phodopus roborovskii (desert hamster) (Eukaryotes > Animals > Mammals > Rodents)
The steps and any description are KEGG's general ones. This genome's genes are matched to them by orthology.

[Interactions and regulation (reference wiring, genes placed by orthology)]
Ethanol inhibits Grin1 group (Grin1, Grin2a, Grin2b, Grin2c, Grin2d, Grin3a, Grin3b, 127225856 [GRIN3A]).
Hdac2 group (Hdac2, Hdac1, Hdac3, Hdac5, Hdac4, Hdac6, Hdac7, Hdac8, Hdac9, Hdac10, Hdac11) binds the complex of 127217380 [H2A] group (127217380 [H2A], 127229468 [H2A], 127229470 [H2A], 127231601 [H2A], 127232835 [H2A]) + 127218070 [H2B] group (127218070 [H2B], 127219753 [H2B], 127229473 [H2B], 127229474 [H2B], 127229475 [H2B], 127229476 [H2B], 127229560 [H2B], 127229566 [H2B]).
Hat1 binds the complex of 127212855 [H4]/127229481 [H4] + 127218466 [H3] group (127218466 [H3], 127218619 [H3], 127224060 [H3], 127229483 [H3]).
Dopamine activates Drd2 and Drd1.
Drd2 activates Gnai1 group (Gnai1, Gnai3, Gnai2, Gnao1, Gnb1, Gnb2, Gnb3, Gnb4, Gnb5, Gng3, Gng4, Gngt1).
Gnai1 group activates Adcy5.
Adcy5 activates 3',5'-Cyclic AMP.
3',5'-Cyclic AMP activates Prkaca/Prkacb.
Prkaca/Prkacb activates Creb1 group (Creb1, Atf2, Atf4, Creb3l2, Creb3l3, Creb3l1, Creb3, Creb3l4, Creb5, Atf6b, 127217490 [CREB3]) by phosphorylation.
Creb1 group induces expression of Crh, Npy and Bdnf.
Bdnf activates Ntrk2.
Drd1 activates Gnas/127222868 [GNAS].
Gnas/127222868 [GNAS] activates Adcy5.
Ethanol inhibits Slc29a3/Slc29a2/Slc29a1.
Adenosine activates Adora2a/Adora2b.
Adora2a/Adora2b activates Gnas/127222868 [GNAS].
Sos1/Sos2 activates Hras/Kras/Nras.
Hras/Kras/Nras activates Braf/Raf1.
Braf/Raf1 activates Map2k1 by phosphorylation.
Map2k1 activates Mapk1/Mapk3/127216731 [ERK] by phosphorylation.
Mapk1/Mapk3/127216731 [ERK] indirectly induces expression of Pdyn.
Calml6 group (Calml6, Calm2, Calml5, Calm1, Calml4, Calm3, 127223580 [CALM], 127229809 [CALM]) activates Camkk1/Camkk2 and Hras/Kras/Nras.
Mapk1/Mapk3/127216731 [ERK] indirectly activates Creb1 group.
Creb1 group induces expression of Fosb.
Camkk1/Camkk2 activates Camk4.
Camk4 activates Creb1 group by phosphorylation.
Prkaca/Prkacb activates Ppp1r1b and Grin1 group by phosphorylation.
Ppp1r1b inhibits Ppp1cc/Ppp1cb/Ppp1ca.
Ppp1cc/Ppp1cb/Ppp1ca inhibits Grin1 group by dephosphorylation.

[Genes]
Maoa (127217931): amine oxidase [flavin-containing] A [K00274; EC 1.4.3.4]
Maob (127217932): amine oxidase [flavin-containing] B isoform X1 [K00274; EC 1.4.3.4]
Th (127228573): tyrosine 3-monooxygenase [K00501; EC 1.14.16.2]
Camkk1 (127218950): calcium/calmodulin-dependent protein kinase kinase 1 [K00908; EC 2.7.11.17]
Ddc (127233987): aromatic-L-amino-acid decarboxylase [K01593; EC 4.1.1.28, 4.1.1.105]
Calml6 (127213474): calmodulin-like protein 6 [K02183]
Calm2 (127214928): calmodulin-2 [K02183]
127223580: calmodulin [K02183]
127229809: calmodulin [K02183]
Calml5 (127229810): calmodulin-like protein 5 [K02183]
Calm1 (127231063): calmodulin-1 [K02183]
Calml4 (127231862): calmodulin-like protein 4 [K02183]
Calm3 (127238587): calmodulin-3 [K02183]
Hras (127228530): GTPase HRas [K02833]
Sos1 (127217013): son of sevenless homolog 1 [K03099]
Sos2 (127230645): son of sevenless homolog 2 isoform X1 [K03099]
Drd1 (127229224): D(1A) dopamine receptor [K04144]
Drd2 (127231679): D(2) dopamine receptor [K04145]
Adora2a (127224093): adenosine receptor A2a [K04266]
Adora2b (127219155): adenosine receptor A2b [K04267]
Prkaca (127229872): cAMP-dependent protein kinase catalytic subunit alpha isoform X1 [K04345; EC 2.7.11.11]
Prkacb (127229917): cAMP-dependent protein kinase catalytic subunit beta isoform X1 [K04345; EC 2.7.11.11]
Bdnf (127221796): brain-derived neurotrophic factor [K04355]
Ntrk2 (127229167): BDNF/NT-3 growth factors receptor [K04360; EC 2.7.10.1]
Grb2 (127219174): growth factor receptor-bound protein 2 [K04364]
Braf (127214235): serine/threonine-protein kinase B-raf [K04365; EC 2.7.11.1]
Raf1 (127236205): RAF proto-oncogene serine/threonine-protein kinase isoform X1 [K04366; EC 2.7.11.1]
Map2k1 (127231875): dual specificity mitogen-activated protein kinase kinase 1 isoform X1 [K04368; EC 2.7.12.2]
127216731: mitogen-activated protein kinase 1 [K04371; EC 2.7.11.24]
Mapk1 (127226948): mitogen-activated protein kinase 1 [K04371; EC 2.7.11.24]
Mapk3 (127228340): mitogen-activated protein kinase 3 isoform X1 [K04371; EC 2.7.11.24]
Atf4 (127225814): cyclic AMP-dependent transcription factor ATF-4 [K04374]
Atf2 (127222404): cyclic AMP-dependent transcription factor ATF-2 isoform X1 [K04450]
Gnao1 (127230018): guanine nucleotide-binding protein G(o) subunit alpha isoform X1 [K04534]
Gnb1 (127213531): guanine nucleotide-binding protein G(I)/G(S)/G(T) subunit beta-1 [K04536]
Gnb2 (127237177): guanine nucleotide-binding protein G(I)/G(S)/G(T) subunit beta-2 [K04537]
Gnb4 (127223334): guanine nucleotide-binding protein subunit beta-4 [K04538]
Gnb5 (127231981): guanine nucleotide-binding protein subunit beta-5 [K04539]
Gng3 (127228816): guanine nucleotide-binding protein G(I)/G(S)/G(O) subunit gamma-3 [K04540]
Gng4 (127229769): guanine nucleotide-binding protein G(I)/G(S)/G(O) subunit gamma-4 [K04541]
Gngt1 (127216480): guanine nucleotide-binding protein G(T) subunit gamma-T1 [K04548]
Gnai1 (127214410): guanine nucleotide-binding protein G(i) subunit alpha-1 [K04630]
Gnai3 (127216863): guanine nucleotide-binding protein G(i) subunit alpha-3 [K04630]
Gnai2 (127236958): guanine nucleotide-binding protein G(i) subunit alpha-2 [K04630]
Gnas (127222787): guanine nucleotide-binding protein G(s) subunit alpha isoforms XLas isoform X1 [K04632]
127222868: guanine nucleotide-binding protein G(s) subunit alpha [K04632]
Slc6a3 (127220860): solute carrier family 6 (neurotransmitter transporter, dopamine) member 3 [K05036]
Grin1 (127222586): glutamate receptor ionotropic, NMDA 1 isoform X1 [K05208]
Grin2a (127219678): glutamate receptor ionotropic, NMDA 2A [K05209]
Grin2b (127212936): glutamate receptor ionotropic, NMDA 2B [K05210]
Grin2c (127219023): glutamate receptor ionotropic, NMDA 2C [K05211]
Grin2d (127213665): glutamate receptor ionotropic, NMDA 2D [K05212]
Grin3a (127224690): LOW QUALITY PROTEIN: glutamate receptor ionotropic, NMDA 3A [K05213]
127225856: glutamate receptor ionotropic, NMDA 3A [K05213]
Grin3b (127216648): glutamate receptor ionotropic, NMDA 3B [K05214]
Npy (127235491): neuropeptide Y [K05232]
Crh (127231600): corticotropin-releasing hormone [K05256]
Camk4 (127235144): calcium/calmodulin-dependent protein kinase type IV isoform X1 [K05869; EC 2.7.11.17]
Creb1 (127226375): cyclic AMP-responsive element-binding protein 1 isoform X1 [K05870]
Hdac2 (127215145): histone deacetylase 2 [K06067; EC 3.5.1.98]
Hdac1 (127225404): histone deacetylase 1 [K06067; EC 3.5.1.98]
Ppp1cc (127216061): serine/threonine-protein phosphatase PP1-gamma catalytic subunit [K06269; EC 3.1.3.16]
Ppp1cb (127220109): serine/threonine-protein phosphatase PP1-beta catalytic subunit [K06269; EC 3.1.3.16]
Ppp1ca (127228640): serine/threonine-protein phosphatase PP1-alpha catalytic subunit [K06269; EC 3.1.3.16]
Shc1 (127233113): SHC-transforming protein 1 isoform X1 [K06279]
Camkk2 (127216076): calcium/calmodulin-dependent protein kinase kinase 2 [K07359; EC 2.7.11.17]
Gnb3 (127212957): guanine nucleotide-binding protein G(I)/G(S)/G(T) subunit beta-3 [K07825]
Kras (127213087): GTPase KRas isoform X1 [K07827]
Nras (127233129): GTPase NRas [K07828]
Adcy5 (127227112): adenylate cyclase type 5 [K08045; EC 4.6.1.1]
Slc18a1 (127220199): MFS transporter, DHA1 family, solute carrier family 18 (vesicular amine transporter), member A1/2 [K08155]
Slc18a2 (127233348): MFS transporter, DHA1 family, solute carrier family 18 (vesicular amine transporter), member A1/2 [K08155]
Fosb (127239036): protein FosB isoform X1 [K09029]
Creb5 (127235522): LOW QUALITY PROTEIN: cyclic AMP-responsive element-binding protein 5 [K09047]
Creb3l2 (127214253): cyclic AMP-responsive element-binding protein 3-like protein 2 isoform X1 [K09048]
Creb3l3 (127216557): cyclic AMP-responsive element-binding protein 3-like protein 3 isoform X1 [K09048]
127217490: cyclic AMP-responsive element-binding protein 3-like protein 2 [K09048]
Creb3l1 (127222230): cyclic AMP-responsive element-binding protein 3-like protein 1 isoform X1 [K09048]
Creb3 (127224594): cyclic AMP-responsive element-binding protein 3 [K09048]
Creb3l4 (127232866): cyclic AMP-responsive element-binding protein 3-like protein 4 isoform X1 [K09048]
Atf6b (127224307): cyclic AMP-dependent transcription factor ATF-6 beta [K09049]
127217380: histone H2A-Bbd type 2/3-like [K11251]
127229468: histone H2A type 1-B [K11251]
127229470: histone H2A type 1-B [K11251]
127231601: histone H2AX [K11251]
127232835: histone H2A type 2-A [K11251]
127218070: late histone H2B.L4 [K11252]
127219753: histone H2B type 3-B [K11252]
127229473: histone H2B type 1-C/E/F/G/I [K11252]
127229474: histone H2B type 1-C/E/F/G/I [K11252]
127229475: histone H2B type 1-C/E/F/G/I [K11252]
127229476: histone H2B type 1-C/E/F/G/I [K11252]
127229560: histone H2B type 1-C/E/F/G/I-like [K11252]
127229566: histone H2B type 1-H [K11252]
127218466: histone H3.3A-like [K11253]
127218619: histone H3.1-like [K11253]
127224060: histone H3.3A-like [K11253]
127229483: histone H3-like [K11253]
127212855: histone H4 [K11254]
127229481: histone H4 [K11254]
Hat1 (127222429): histone acetyltransferase type B catalytic subunit [K11303; EC 2.3.1.48]
Hdac3 (127234039): histone deacetylase 3 [K11404; EC 3.5.1.98]
Hdac8 (127217940): histone deacetylase 8 isoform X1 [K11405; EC 3.5.1.98]
Hdac5 (127217364): histone deacetylase 5 isoform X1 [K11406; EC 3.5.1.98]
Hdac4 (127226699): histone deacetylase 4 isoform X1 [K11406; EC 3.5.1.98]
Hdac6 (127218541): histone deacetylase 6 isoform X1 [K11407; EC 3.5.1.98]
Hdac7 (127226011): histone deacetylase 7 isoform X1 [K11408; EC 3.5.1.98]
Hdac9 (127214855): histone deacetylase 9 [K11409; EC 3.5.1.98]
Hdac11 (127235978): histone deacetylase 11 isoform X1 [K11418; EC 3.5.1.98]
Slc29a3 (127224009): solute carrier family 29 (equilibrative nucleoside transporter), member 1/2/3 [K15014]
Slc29a2 (127228674): solute carrier family 29 (equilibrative nucleoside transporter), member 1/2/3 [K15014]
Slc29a1 (127236685): solute carrier family 29 (equilibrative nucleoside transporter), member 1/2/3 [K15014]
Ppp1r1b (127215327): protein phosphatase 1 regulatory subunit 1B [K15494]
Pdyn (127221463): proenkephalin B (prodynorphin) [K15840]
Shc2 (127216670): SHC-transforming protein 2 [K17447]
Shc3 (127229241): SHC-transforming protein 3 [K17448]
Shc4 (127221520): SHC-transforming protein 4 [K17449]
Hdac10 (127225939): polyamine deacetylase HDAC10 isoform X1 [K18671; EC 3.5.1.98]

This pathway is Alcoholism - Phodopus roborovskii (desert hamster).
KEGG pathway prob05034
Class: Human Diseases > Substance dependence
